# Predicted complex ABCA3-ABCB9-ARFGEF1-CLCN4 and others
Organism: Homo sapiens
Complex Portal accession: CPX-19583

Components:
1. POR (NADPH--cytochrome P450 reductase, UniProt P16435)
2. CLCN4 (H(+)/Cl(-) exchange transporter 4, UniProt P51793)
3. CLCN5 (H(+)/Cl(-) exchange transporter 5, UniProt P51795)
4. ABCA3 (Phospholipid-transporting ATPase ABCA3, UniProt Q99758)
5. ABCB9 (ABC-type oligopeptide transporter ABCB9, UniProt Q9NP78)
6. TMEM9B (Transmembrane protein 9B, UniProt Q9NQ34)
7. ARFGEF1 (Brefeldin A-inhibited guanine nucleotide-exchange protein 1, UniProt Q9Y6D6)

hu.MAP: huMAP3_00895.1
Evidence: machine learning method evidence used in automatic assertion (ECO:0008004)